Pathway: Pentose and glucuronate interconversions - Pedobacter cryoconitis
KEGG pathway pcm00040
Organism: Pedobacter cryoconitis (Prokaryotes > Bacteria > Bacteroidota > Pedobacter)
Derived from the reference map by orthology, which does not show that the pathway is active here.
Class: Metabolism > Carbohydrate metabolism

[Reactions]
- UDP-glucose <=> UDP-glucuronate. UDP-glucose + H2O + 2 NAD+ <=> UDP-glucuronate + 2 NADH + 2 H+ (R00286, EC 1.1.1.22). Catalysed by UDPglucose 6-dehydrogenase: AY601_5078.
- Xylitol <=> D-Xylulose. Xylitol + NAD+ <=> D-Xylulose + NADH + H+ (R01896, EC 1.1.1.14). Catalysed by L-iditol 2-dehydrogenase: AY601_1441.
- D-Xylulose <=> D-Xylulose 5-phosphate. ATP + D-Xylulose <=> ADP + D-Xylulose 5-phosphate (R01639, EC 2.7.1.17). Catalysed by xylulokinase: AY601_0999.
- Pectin => Pectate. Pectin + n H2O <=> n Methanol + Pectate (R02362, EC 3.1.1.11). Catalysed by pectinesterase: AY601_1595.
- D-Glucuronate <=> D-Fructuronate (R01482, EC 5.3.1.12). Catalysed by glucuronate isomerase: AY601_0922, AY601_1590.
- D-Mannonate <=> 2-Dehydro-3-deoxy-D-gluconate. D-Mannonate <=> 2-Dehydro-3-deoxy-D-gluconate + H2O (R05606, EC 4.2.1.8). Catalysed by mannonate dehydratase: AY601_0921, AY601_2996.
- D-Galacturonate <=> D-Tagaturonate (R01983, EC 5.3.1.12). Catalysed by glucuronate isomerase: AY601_0922, AY601_1590.
- D-Altronate => 2-Dehydro-3-deoxy-D-gluconate. D-Altronate <=> 2-Dehydro-3-deoxy-D-gluconate + H2O (R01540, EC 4.2.1.7). Catalysed by altronate hydrolase: AY601_0771, AY601_1594.
- L-Xylulose <=> L-Lyxose (R01906, EC 5.3.1.-). Catalysed by L-rhamnose isomerase / sugar isomerase: AY601_2090.
- 2,5-Dioxopentanoate => 2-Oxoglutarate. 2,5-Dioxopentanoate + NADP+ + H2O <=> 2-Oxoglutarate + NADPH + H+ (R00264, EC 1.2.1.26). Catalysed by 2,5-dioxopentanoate dehydrogenase: AY601_2803.
- D-Xylose <=> D-Xylulose (R01432, EC 5.3.1.5). Catalysed by xylose isomerase: AY601_1000.
- Pectate => 4-(4-Deoxy-alpha-D-gluc-4-enuronosyl)-D-galacturonate. Pectate <=> 4-(4-Deoxy-alpha-D-gluc-4-enuronosyl)-D-galacturonate + Pectate (R02361, EC 4.2.2.2). Catalysed by pectate lyase: AY601_1585.
- 5-Dehydro-4-deoxy-D-glucuronate <=> (4S)-4,6-Dihydroxy-2,5-dioxohexanoate (R04383, EC 5.3.1.17). Catalysed by 4-deoxy-L-threo-5-hexosulose-uronate ketol-isomerase: AY601_2710.
- 4-Deoxy-L-threo-hex-4-enopyranuronate <=> 5-Dehydro-4-deoxy-D-glucuronate (R13196, EC 4.2.99.25). Catalysed by unsaturated pyranuronate lyase: AY601_1650, AY601_2144.
- D-Ribulose 5-phosphate <=> D-Xylulose 5-phosphate (R01529, EC 5.1.3.1). Catalysed by ribulose-phosphate 3-epimerase: AY601_1734.
- D-Ribulose <=> D-Ribulose 5-phosphate. ATP + D-Ribulose <=> ADP + D-Ribulose 5-phosphate (R01526, EC 2.7.1.16). Catalysed by L-ribulokinase: AY601_0612.
- L-Arabinose <=> L-Ribulose (R01761, EC 5.3.1.4). Catalysed by L-arabinose isomerase: AY601_0609.
- L-Ribulose <=> L-Ribulose 5-phosphate. ATP + L-Ribulose <=> ADP + L-Ribulose 5-phosphate (R02439, EC 2.7.1.16). Catalysed by L-ribulokinase: AY601_0612.
- L-Ribulose 5-phosphate <=> D-Xylulose 5-phosphate (R05850, EC 5.1.3.4). Catalysed by L-ribulose-5-phosphate 4-epimerase: AY601_0611.
